Pentose and glucuronate interconversions in unclassified Mitsuokella (metagenomic species pangenome msp_1326)
Subsystem of Gut microbiome atlas model msp_1326, a genome-scale metabolic model of unclassified Mitsuokella (metagenomic species pangenome msp_1326). It holds 12 reactions.
The model file names no subsystems; reactions are grouped by the subsystem or pathway that their identifiers have in BiGG, VMH, KEGG or MetaCyc, so a group may be only a fragment of its pathway.

reaction | equation | compartment | EC | gene rule | PMID
2,5-dioxopentanoate:NADP+ 5-oxidoreductase | H2O + NADP + 2,5-Dioxopentanoate → NADPH + 2-Oxoglutarate + 2 H+ | cytosol | 1.2.1.26 | - | -
UTP:alpha-D-glucose-1-phosphate uridylyltransferase | UTP + Glucose-1-phosphate ⇌ PPi + UDP-glucose | cytosol | 2.7.7.9 | - | -
D-xylose:NAD+ 1-oxidoreductase | NAD + Xylose ⇌ NADH + H+ + D-Xylonolactone | cytosol | 1.1.1.175, 1.1.1.121 | - | -
D-xylose:NADP+ 1-oxidoreductase | NADP + Xylose ⇌ NADPH + H+ + D-Xylonolactone | cytosol | 1.1.1.179 | - | -
ATP:D-ribulose 5-phosphotransferase | ATP + D-Ribulose → ADP + D-Ribulose5-phosphate | cytosol | 2.7.1.16, 2.7.1.47 | - | -
D-Altronate hydro-lyase | D-Altronate → H2O + 2-keto-3-deoxygluconate | cytosol | 4.2.1.7 | - | -
2-Dehydro-3-deoxy-D-gluconate:NAD+ 5-oxidoreductase | NADH + H+ + 2,5-Diketo-3-deoxy-D-gluconate → NAD + 2-keto-3-deoxygluconate | cytosol | 1.1.1.125, 1.1.1.127 | - | -
ATP:D-xylulose 5-phosphotransferase | ATP + D-Lyxulose → ADP + D-Xylulose5-phosphate | cytosol | 2.7.1.17 | - | -
L-Arabinose ketol-isomerase | L-Arabinose ⇌ L-Ribulose | cytosol | 5.3.1.4 | - | -
ATP:L-ribulose 5-phosphotransferase | ATP + L-Ribulose → ADP + L-ribulose-5-phosphate | cytosol | 2.7.1.16 | - | -
ATP:L-rhamnulose 1-phosphotransferase | ATP + L-Lyxulose ⇌ ADP + L-Xylulose 1-phosphate | cytosol | 2.7.1.5 | - | -
L-Xylulose 1-phosphate lactaldehyde-lyase | L-Xylulose 1-phosphate → Glycerone-phosphate + Glycolaldehyde | cytosol | 4.1.2.19 | - | -